Organism: Alteribacter lacisalsi. Proteins placed by automatic annotation (unreviewed entries).

Sub-pathway: L-ectoine from L-aspartate 4-semialdehyde
Step 1 of 3: diaminobutyrate--2-oxoglutarate transaminase (EC 2.6.1.76). Genes: ectB (CR205_12445, A0A2W0HI87)
  L-2,4-diaminobutanoate + 2-oxoglutarate = L-aspartate 4-semialdehyde + L-glutamate [RHEA:11160]
Step 2 of 3: diaminobutyrate acetyltransferase (EC 2.3.1.178). Genes: ectA (CR205_12450, A0A2W0H8X7)
  L-2,4-diaminobutanoate + acetyl-CoA = (2S)-4-acetamido-2-aminobutanoate + CoA + H(+) [RHEA:16901]
Step 3 of 3: ectoine synthase (EC 4.2.1.108). Genes: ectC (CR205_12440, A0A2W0HSF3)
  (2S)-4-acetamido-2-aminobutanoate = L-ectoine + H2O [RHEA:17281]

Pathway: ectoine biosynthesis (amine and polyamine biosynthesis) in Alteribacter lacisalsi.
